Path2Models BMID000000141432: Lysine degradation
Organism: Cyanidioschyzon merolae strain 10D
9 reactions and 10 genes.
The model assigns no subsystems; reactions are grouped by the KEGG pathway of their KEGG reaction, so a group may be only a fragment of its pathway. Arrows are two-way because the pipeline did not curate directions.

- CoA + acetoacetyl-CoA(4-) <=> 2 acetyl-CoA(4-) in the intracellular. Acetyl-CoA:acetyl-CoA C-acetyltransferase (EC 2.3.1.16, 2.3.1.9), encoded by CYME_CMA042C [CMA042C] or CYME_CME087C [CME087C]. KEGG R00238.
- S-adenosyl-L-homocysteine + Protein N6,N6,N6-trimethyl-L-lysine <=> S-adenosyl-L-methionine + protein N6,N6-dimethyl-L-lysine in the intracellular. S-adenosyl-L-methionine:cytochrome-c-L-lysine N6-methyltransferase (EC 2.1.1.43, 2.1.1.59, 2.1.1.60), encoded by CYME_CMD005C [CMD005C] or CYME_CMG025C [CMG025C]. KEGG R04867.
- S-adenosyl-L-homocysteine + protein N6,N6-dimethyl-L-lysine <=> S-adenosyl-L-methionine + Protein N6-methyl-L-lysine in the intracellular. S-adenosyl-L-methionine:cytochrome-c-L-lysine N6-methyltransferase (EC 2.1.1.43, 2.1.1.59, 2.1.1.60), encoded by CYME_CMD005C [CMD005C] or CYME_CMG025C [CMG025C]. KEGG R04866.
- H(+) + S-adenosyl-L-homocysteine + Protein N6-methyl-L-lysine <=> S-adenosyl-L-methionine + Protein lysine in the intracellular. R03875 (EC 2.1.1.43, 2.1.1.59, 2.1.1.60), encoded by CYME_CMD005C [CMD005C] or CYME_CMG025C [CMG025C]. KEGG R03875.
- 2 H(+) + 2-oxoadipate(2-) + Enzyme N6-(lipoyl)lysine <=> CO(2) + [Dihydrolipoyllysine-residue succinyltransferase] S-glutaryldihydrolipoyllysine in the intracellular. 2-Oxoadipate:lipoamde 2-oxidoreductase(decarboxylating and acceptor-succinylating) (EC 1.2.4.2), encoded by CYME_CMF068C [CMF068C]. KEGG R01940.
- dihydrolipoylprotein + glutaryl-CoA(5-) <=> CoA + [Dihydrolipoyllysine-residue succinyltransferase] S-glutaryldihydrolipoyllysine in the intracellular. Glutaryl-CoA:dihydrolipoamide S-succinyltransferase (EC 2.3.1.61), encoded by CYME_CMJ055C [CMJ055C]. KEGG R02571.
- H2O + NAD(+) + 4-trimethylammoniobutanal <=> 2 H(+) + NADH(2-) + 4-(trimethylammonio)butanoate in the intracellular. 4-Trimethylammoniobutanal:NAD+ 1-oxidoreductase (EC 1.2.1.3, 1.2.1.47), encoded by CYME_CMO345C [CMO345C]. KEGG R03283.
- H(+) + NADH(2-) + crotonoyl-CoA(4-) <=> butanoyl-CoA + NAD(+) in the intracellular. Butanoyl-CoA:(acceptor) 2,3-oxidoreductase (EC 1.3.1.44, 1.3.8.1, 1.3.99.2), encoded by CYME_CMK115C [CMK115C] or CYME_CML080C [CML080C]. KEGG R01171.
- H(+) + NADH(2-) + acetoacetyl-CoA(4-) <=> (S)-3-hydroxybutanoyl-CoA(4-) + NAD(+) in the intracellular. (S)-3-Hydroxybutanoyl-CoA:NAD+ oxidoreductase (EC 1.1.1.157, 1.1.1.211, 1.1.1.35), encoded by CYME_CMC137C [CMC137C]. KEGG R01975.